A KEGG organism pathway
Organism: Borreliella bissettii (Prokaryotes > Bacteria > Spirochaetota > Borreliella)
Derived from the reference map by orthology, which does not show that the pathway is active here.
Only part of this genome's gene assignments is listed here.

Genes
mvk (BbiDN127_0699): mevalonate kinase [K00869; EC 2.7.1.36]
BbiDN127_0136: AMP-binding enzyme family protein [K01897; EC 6.2.1.3]
BbiDN127_0597: AMP-binding enzyme family protein [K01897; EC 6.2.1.3]
sodA (BbiDN127_0150): superoxide dismutase (Mn) [K04564; EC 1.15.1.1]

This pathway is Peroxisome - Borreliella bissettii.
KEGG pathway bbs04146
Class: Cellular Processes > Transport and catabolism
